Naphthalene degradation - Bradyrhizobium guangdongense
KEGG pathway bgq00626
Organism: Bradyrhizobium guangdongense (Prokaryotes > Bacteria > Alphaproteobacteria > Bradyrhizobium)
Derived from the reference map by orthology, which does not show that the pathway is active here.
Class: Metabolism > Xenobiotics biodegradation and metabolism

Reactions
- 1-Hydroxymethylnaphthalene => 1-Naphthaldehyde. 1-Hydroxymethylnaphthalene + NAD+ <=> 1-Naphthaldehyde + NADH + H+ (R06917, EC 1.1.1.1). Catalysed by S-(hydroxymethyl)glutathione dehydrogenase / alcohol dehydrogenase: X265_11180, X265_33580; alcohol dehydrogenase, propanol-preferring: X265_15360, X265_26940, X265_12435, X265_17080.
- (2-Naphthyl)methanol => 2-Naphthaldehyde. (2-Naphthyl)methanol + NAD+ <=> 2-Naphthaldehyde + NADH + H+ (R06927, EC 1.1.1.1). Catalysed by S-(hydroxymethyl)glutathione dehydrogenase / alcohol dehydrogenase: X265_11180, X265_33580; alcohol dehydrogenase, propanol-preferring: X265_15360, X265_26940, X265_12435, X265_17080.
